Sphingolipid metabolism in Ostreococcus tauri
Subsystem of Path2Models BMID000000140942, a genome-scale metabolic model of Ostreococcus tauri. It holds 4 reactions and 2 genes.
The model assigns no subsystems; reactions are grouped by the KEGG pathway of their KEGG reaction, so a group may be only a fragment of its pathway. Arrows are two-way because the pipeline did not curate directions.

reaction | equation | compartment | EC | gene rule | PMID
MNXR59478_i: R06099 | H2O + lactosyl-N-acylsphingosine <-> beta-D-glucosyl-(1<->1)-ceramide + D-galactopyranose | intracellular | 3.2.1.23 | OT_ostta07g03640 | -
MNXR57570_i: UDP-galactose:beta-D-glucosyl-(1<->1)-ceramide beta-1,4-galactosyltransferase | H(+) + UDP + lactosyl-N-acylsphingosine <-> beta-D-glucosyl-(1<->1)-ceramide + UDP-alpha-D-galactose | intracellular | 2.4.1.274, 2.4.1.275 | OT_ostta07g03640 | -
MNXR4829_i: Sphinganine-1-phosphate pamlmitaldehyde-lyase | (2S,3R)-2-azaniumyl-3-hydroxyoctadecyl phosphate <-> phosphoethanolamine + hexadecanal | intracellular | 4.1.2.27 | OT_ostta02g02240 | -
MNXR16692_i: sphingosine-1-phosphate palmitaldehyde-lyase (phosphoethanolamine-forming) | trans-hexadec-2-enal + phosphoethanolamine <-> sphingosine 1-phosphate | intracellular | 4.1.2.-, 4.1.2.27 | OT_ostta02g02240 | -

Genes: OT_ostta07g03640, OT_ostta02g02240